Organism: Paenibacillus rhizosphaerae. Proteins placed by automatic annotation (unreviewed entries).

Member: enoyl-[acyl-carrier-protein] reductase (NADH) (EC 1.3.1.9); trans-2-enoyl-CoA reductase (NAD(+)) (EC 1.3.1.44). Genes: fabV (BK138_06635, A0A1R1F291)
  a 2,3-saturated acyl-[ACP] + NAD(+) = a (2E)-enoyl-[ACP] + NADH + H(+) [RHEA:10240]
  a 2,3-saturated acyl-CoA + NAD(+) = a (2E)-enoyl-CoA + NADH + H(+) [RHEA:18177]
Member: beta-ketoacyl-[acyl-carrier-protein] synthase III (EC 2.3.1.180); branched-chain beta-ketoacyl-[acyl-carrier-protein] synthase (EC 2.3.1.300). Genes: fabH (BK138_32390, A0A1R1E537), fabH (BK138_08365, A0A1R1F326), fabH (BK138_10500, A0A1R1F458)
  malonyl-[ACP] + acetyl-CoA + H(+) = 3-oxobutanoyl-[ACP] + CO2 + CoA [RHEA:12080]
  2-methylpropanoyl-CoA + malonyl-[ACP] + H(+) = 4-methyl-3-oxopentanoyl-[ACP] + CO2 + CoA [RHEA:42268]
  3-methylbutanoyl-CoA + malonyl-[ACP] + H(+) = 5-methyl-3-oxohexanoyl-[ACP] + CO2 + CoA [RHEA:42272]
  (2S)-2-methylbutanoyl-CoA + malonyl-[ACP] + H(+) = (4S)-4-methyl-3-oxohexanoyl-[ACP] + CO2 + CoA [RHEA:42276]
Member: 3-oxoacyl-[acyl-carrier-protein] reductase (EC 1.1.1.100). Genes: BK138_08355 (A0A1R1F3H8)
  a (3R)-hydroxyacyl-[ACP] + NADP(+) = a 3-oxoacyl-[ACP] + NADPH + H(+) [RHEA:17397]
Member: trans-2-enoyl-CoA reductase (NAD(+)) (EC 1.3.1.44). Genes: fabV (BK138_23850, A0A1R1EJ85)
  a 2,3-saturated acyl-CoA + NAD(+) = a (2E)-enoyl-CoA + NADH + H(+) [RHEA:18177]
Member: beta-ketoacyl-[acyl-carrier-protein] synthase I (EC 2.3.1.41); beta-ketoacyl-[acyl-carrier-protein] synthase II (EC 2.3.1.179). Genes: BK138_19635 (A0A1R1EMX4), BK138_08345 (A0A1R1F333), BK138_08680 (A0A1R1F392)
  a fatty acyl-[ACP] + malonyl-[ACP] + H(+) = a 3-oxoacyl-[ACP] + holo-[ACP] + CO2 [RHEA:22836]
  (9Z)-hexadecenoyl-[ACP] + malonyl-[ACP] + H(+) = 3-oxo-(11Z)-octadecenoyl-[ACP] + holo-[ACP] + CO2 [RHEA:55040]
Other members. Genes: BK138_13255 (A0A1R1EV90), acpP (BK138_08350, A0A1R1F3A8)

Pathway: fatty acid biosynthesis (lipid metabolism) in Paenibacillus rhizosphaerae.
